# Nucleotide excision repair - Caballeronia cordobensis
KEGG pathway bue03420
Organism: Caballeronia cordobensis (Prokaryotes > Bacteria > Betaproteobacteria > Caballeronia)
Genes are placed on KEGG's reference pathway by orthology. The organism may not use every step.
Class: Genetic Information Processing > Replication and repair

[Genes]
BRPE67_ACDS12400: transcription-repair coupling factor [K03723; EC 5.6.2.4]
uvrA (BRPE67_BCDS05500): UvrA family protein [K03701]
uvrA (BRPE67_ACDS02590): UvrABC system protein A [K03701]
BRPE67_DCDS05860: excinuclease ABC, A subunit [K03701]
uvrB (BRPE67_ACDS09230): UvrABC system protein B [K03702]
uvrC (BRPE67_ACDS19470): UvrABC system protein C [K03703]
uvrD (BRPE67_ACDS18670): UvrD/REP helicase [K03657; EC 5.6.2.4]
uvrD (BRPE67_ACDS20010): UvrD/REP helicase [K03657; EC 5.6.2.4]
BRPE67_BCDS14990: DNA polymerase I [K02335; EC 2.7.7.7]
ligA (BRPE67_ACDS10870): DNA ligase [K01972; EC 6.5.1.2]
BRPE67_BCDS05730: DEAD_2 domain-containing protein [K10844; EC 5.6.2.3]
